A KEGG organism pathway
Organism: Kangiella aquimarina (Prokaryotes > Bacteria > other Gammaproteobacteria > Kangiella)
Genes are placed on KEGG's reference pathway by orthology. The organism may not use every step.
Only part of this genome's gene assignments is listed here.

## Genes
- xthA (SR900_06340): exodeoxyribonuclease III [K01142; EC 3.1.11.2]
- SR900_02320: DNA-3-methyladenine glycosylase I [K01246; EC 3.2.2.20]
- SR900_11025: DNA-3-methyladenine glycosylase [K01247; EC 3.2.2.21]
- ligA (SR900_08715): NAD-dependent DNA ligase LigA [K01972; EC 6.5.1.2]
- polA (SR900_02465): DNA polymerase I [K02335; EC 2.7.7.7]
- mutY (SR900_01025): A/G-specific adenine glycosylase [K03575; EC 3.2.2.31]
- ung (SR900_07090): uracil-DNA glycosylase [K03648; EC 3.2.2.27]
- recJ (SR900_10460): single-stranded-DNA-specific exonuclease [K07462; EC 3.1.-.-]
- mutM (SR900_03825): bifunctional DNA-formamidopyrimidine glycosylase/DNA-(apurinic or apyrimidinic site) lyase [K10563; EC 3.2.2.23, 4.2.99.18]
- nth (SR900_09990): endonuclease III [K10773; EC 3.2.2.-, 4.2.99.18]
- SR900_05460: AlkA N-terminal domain-containing protein [K13529; EC 3.2.2.21]

This pathway is Base excision repair - Kangiella aquimarina.
KEGG pathway kam03410
Class: Genetic Information Processing > Replication and repair

Base excision repair (BER) is the predominant DNA damage repair pathway for the processing of small base lesions, derived from oxidation and alkylation damages. BER is normally defined as DNA repair initiated by lesion-specific DNA glycosylases and completed by either of the two sub-pathways: short-patch BER where only one nucleotide is replaced and long-patch BER where 2-13 nucleotides are replaced. Each sub-pathway of BER relies on the formation of protein complexes that assemble at the site of the DNA lesion and facilitate repair in a coordinated fashion. This process of complex formation appears to provide an increase in specificity and efficiency to the BER pathway, thereby facilitating the maintenance of genome integrity by preventing the accumulation of highly toxic repair intermediates.
